Solute transport > carrier-mediated transport > APC superfamily > AAAP family > gamma-aminobutyric acid transporter (GAT)
Salvia bowleyana, MapMan bin assignment (PLAZA 5.0)

Identifier: 24.2.3.4.6
Parent bin: Solute transport > carrier-mediated transport > APC superfamily > AAAP family

Genes assigned to this bin (5):
SalBow1G2974 SalBow1G8589 SalBow3G1045 SalBow4G3110 SalBow8G1661
